MapMan bin: Cell wall organisation > hemicellulose > xyloglucan > modification and degradation > xyloglucan O-acetyltransferase (AXY9)
Species: Solanum lycopersicum
Database: MapMan bin assignment (MapMan store resource 539)
Identifier: 21.2.1.2.1
Parent bin: Cell wall organisation > hemicellulose > xyloglucan > modification and degradation

Genes assigned to this bin (2):
- LOC101257636 (protein ALTERED XYLOGLUCAN 9)
- Solyc02g081230
